Phenylalanine, tyrosine and tryptophan biosynthesis in Sphingobium sp. SYK-6
Subsystem of KBase model GCF_000283515.1, a genome-scale metabolic model of Sphingobium sp. SYK-6. It holds 19 reactions and 18 genes.
The model file names no subsystems; reactions are grouped by the subsystem or pathway that their identifiers have in BiGG, VMH, KEGG or MetaCyc, so a group may be only a fragment of its pathway.

- ATP + Shikimate <=> ADP + H+ + 3-phosphoshikimate in the cytosol. ATP:shikimate 3-phosphotransferase (EC 2.7.1.71), encoded by SLG_RS08785.
- Phosphoenolpyruvate + 3-phosphoshikimate <=> Phosphate + 5-O--1-Carboxyvinyl-3-phosphoshikimate in the cytosol. Phosphoenolpyruvate:3-phosphoshikimate 5-O-(1-carboxyvinyl)-transferase (EC 2.5.1.19), encoded by SLG_RS08195.
- 5-O--1-Carboxyvinyl-3-phosphoshikimate => Phosphate + Chorismate in the cytosol. 5-O-(1-Carboxyvinyl)-3-phosphoshikimate phosphate-lyase (chorismate-forming) (EC 4.2.3.5), encoded by SLG_RS01305.
- L-Glutamine + Chorismate => Pyruvate + L-Glutamate + H+ + Anthranilate in the cytosol. Chorismate pyruvate-lyase (amino-accepting) (EC 4.1.3.27), encoded by SLG_RS12810 and SLG_RS12830.
- Anthranilate + PRPP => PPi + H+ + N-5-phosphoribosyl-anthranilate in the cytosol. N-(5-Phospho-D-ribosyl)anthranilate:pyrophosphate phosphoribosyl-transferase (EC 2.4.2.18), encoded by SLG_RS12840.
- N-5-phosphoribosyl-anthranilate <=> 1-(2-carboxyphenylamino)-1-deoxyribulose 5-phosphate in the cytosol. N-(5-Phospho-beta-D-ribosyl)anthranilate ketol-isomerase (EC 5.3.1.24), encoded by SLG_RS01720 and SLG_RS06745.
- H+ + 1-(2-carboxyphenylamino)-1-deoxyribulose 5-phosphate => H2O + CO2 + Indoleglycerol phosphate in the cytosol. 1-(2-Carboxyphenylamino)-1-deoxy-D-ribulose-5-phosphate carboxy-lyase(cyclizing) (EC 4.1.1.48), encoded by SLG_RS12845.
- Indoleglycerol phosphate <=> Glyceraldehyde3-phosphate + indol in the cytosol. (1S,2R)-1-C-(indol-3-yl)glycerol 3-phosphate D-glyceraldehyde-3-phosphate-lyase (EC 4.1.2.8, 4.2.1.20), encoded by SLG_RS06740 and SLG_RS06730.
- L-Serine + indol => H2O + L-Tryptophan in the cytosol. L-serine hydro-lyase (adding indole; L-tryptophan-forming) (EC 4.2.1.122, 4.2.1.20), encoded by SLG_RS06740 and SLG_RS06730.
- NH3 + Chorismate => H2O + Pyruvate + H+ + Anthranilate in the cytosol. chorismate pyruvate-lyase (amino-accepting; anthranilate-forming) (EC 4.1.3.27), encoded by SLG_RS12810 and SLG_RS12830.
- Chorismate => Prephenate in the cytosol. Chorismate pyruvatemutase (EC 5.4.99.5), no gene assigned.
- NAD + Prephenate => NADH + CO2 + p-hydroxyphenylpyruvate in the cytosol. Prephenate:NAD+ oxidoreductase(decarboxylating) (EC 1.3.1.12), encoded by SLG_RS01040.
- NADP + Prephenate => NADPH + CO2 + p-hydroxyphenylpyruvate in the cytosol. Prephenate:NADP+ oxidoreductase(decarboxylating) (EC 1.3.1.13), encoded by SLG_RS01040.
- H+ + Prephenate => H2O + CO2 + Phenylpyruvate in the cytosol. prephenate hydro-lyase (decarboxylating; phenylpyruvate-forming) (EC 4.2.1.51, 4.2.1.91), encoded by SLG_RS00570.
- Oxaloacetate + Pretyrosine <=> L-Aspartate + Prephenate in the cytosol. L-arogenate:2-oxoglutarate aminotransferase (EC 2.6.1.57, 2.6.1.78), encoded by SLG_RS01035.
- NADP + Shikimate <=> NADPH + H+ + 3-Dehydroshikimate in the cytosol. Shikimate:NADP+ 3-oxidoreductase (EC 1.1.1.25, 1.1.1.282), encoded by SLG_RS00015.
- H2O + Phosphoenolpyruvate + D-Erythrose4-phosphate => Phosphate + DAHP in the cytosol. Phosphoenolpyruvate:D-erythrose-4-phosphate C-(1-carboxyvinyl)transferase (phosphate hydrolysing, 2-carboxy-2-oxoethyl-forming) (EC 2.5.1.54, 4.1.2.15), encoded by SLG_RS00660.
- DAHP => Phosphate + 5-Dehydroquinate in the cytosol. 2-Dehydro-3-deoxy-D-arabino-heptonate 7-phosphate phosphate-lyase (cyclyzing) (EC 4.2.3.4), encoded by SLG_RS08780.
- 5-Dehydroquinate => H2O + 3-Dehydroshikimate in the cytosol. 3-Dehydroquinate hydro-lyase (EC 4.2.1.10), encoded by SLG_RS08045.

Genes: SLG_RS06740, SLG_RS06730, SLG_RS08785, SLG_RS01040, SLG_RS08780, SLG_RS12810, SLG_RS12830, SLG_RS00015, SLG_RS00570, SLG_RS01305, SLG_RS01035, SLG_RS01720, SLG_RS06745, SLG_RS12840, SLG_RS08195, SLG_RS08045, SLG_RS00660, SLG_RS12845